AMP biosynthesis via salvage pathway in Jannaschia seosinensis

Class: Purine metabolism. Proteins placed by automatic annotation (unreviewed entries).

Sub-pathway: AMP from ADP
Step 1 of 1: adenylate kinase (EC 2.7.4.3). Genes: adk (JSE7799_03732, A0A0M7BF22)
  AMP + ATP = 2 ADP [RHEA:12973]

Sub-pathway: AMP from adenine
Step 1 of 1: adenine phosphoribosyltransferase (EC 2.4.2.7). Genes: apt (JSE7799_01873, A0A0M7BBF9)
  AMP + diphosphate = 5-phospho-alpha-D-ribose 1-diphosphate + adenine [RHEA:16609]
